Sucrose metabolism in Mediterraneibacter torques

Class: Glycan biosynthesis. Proteins placed by automatic annotation (unreviewed entries).

Other members. Genes: sacA (RTSSTS7063_01883, A0A564U1H6), scrB_1 (RTSSTS7063_02120, A0A564U822), scrB_2 (RTSSTS7063_02222, A0A564UA62), scrB_3 (RTSSTS7063_02569, A0A564UJU5)
